# Protein biosynthesis > ribosome biogenesis > large ribosomal subunit (LSU) > LSU proteome > component RPP2

Organism: Malus domestica
Source: MapMan bin assignment (PLAZA 5.0)

Genes assigned to this bin (10):
MD10G1229300 MD15G1149800 MD09G1183400 MD09G1269400 MD14G1180800 MD03G1138800 MD12G1022000 MD11G1160300 MD10G1207100 MD14G1018800

Identifier: 17.1.2.1.47
Parent bin: Protein biosynthesis > ribosome biogenesis > large ribosomal subunit (LSU) > LSU proteome
